Thiamine diphosphate biosynthesis in Natrinema ejinorense

Class: Cofactor biosynthesis. Proteins placed by automatic annotation (unreviewed entries).

Sub-pathway: 4-methyl-5-(2-phosphoethyl)-thiazole from 5-(2-hydroxyethyl)-4-methylthiazole
Step 1 of 1: hydroxyethylthiazole kinase (EC 2.7.1.50). Genes: thiM (CP557_18170, A0A2A5QZN2)
  5-(2-hydroxyethyl)-4-methylthiazole + ATP = 4-methyl-5-(2-phosphooxyethyl)-thiazole + ADP + H(+) [RHEA:24212]

Sub-pathway: thiamine phosphate from 4-amino-2-methyl-5-diphosphomethylpyrimidine and 4-methyl-5-(2-phosphoethyl)-thiazole
Step 1 of 1: thiamine phosphate synthase (EC 2.5.1.3). Genes: thiE (CP557_18175, A0A2A5QZJ5)
  2-[(2R,5Z)-2-carboxy-4-methylthiazol-5(2H)-ylidene]ethyl phosphate + 4-amino-2-methyl-5-(diphosphooxymethyl)pyrimidine + 2 H(+) = thiamine phosphate + CO2 + diphosphate [RHEA:47844]
  4-methyl-5-(2-phosphooxyethyl)-thiazole + 4-amino-2-methyl-5-(diphosphooxymethyl)pyrimidine + H(+) = thiamine phosphate + diphosphate [RHEA:22328]
  2-(2-carboxy-4-methylthiazol-5-yl)ethyl phosphate + 4-amino-2-methyl-5-(diphosphooxymethyl)pyrimidine + 2 H(+) = thiamine phosphate + CO2 + diphosphate [RHEA:47848]

Sub-pathway: thiamine diphosphate from thiamine phosphate
Step 1 of 1: thiamine-phosphate kinase (EC 2.7.4.16). Genes: thiL (CP557_00400, A0A2A5QQL3)
  thiamine phosphate + ATP = thiamine diphosphate + ADP [RHEA:15913]

Not placed at a step:
Member: tRNA uracil 4-sulfurtransferase (EC 2.8.1.4). Genes: thiI (CP557_09925, A0A2A5QVG8)
  [ThiI sulfur-carrier protein]-S-sulfanyl-L-cysteine + a uridine in tRNA + 2 reduced [2Fe-2S]-[ferredoxin] + ATP + H(+) = [ThiI sulfur-carrier protein]-L-cysteine + a 4-thiouridine in tRNA + 2 oxidized [2Fe-2S]-[ferredoxin] + AMP + diphosphate [RHEA:24176]
  [ThiS sulfur-carrier protein]-C-terminal Gly-Gly-AMP + S-sulfanyl-L-cysteinyl-[cysteine desulfurase] + AH2 = [ThiS sulfur-carrier protein]-C-terminal-Gly-aminoethanethioate + L-cysteinyl-[cysteine desulfurase] + A + AMP + 2 H(+) [RHEA:43340]
Member: phosphomethylpyrimidine synthase (EC 4.1.99.17). Genes: thiC (CP557_04880, A0A2A5QSV8)
  5-amino-1-(5-phospho-beta-D-ribosyl)imidazole + S-adenosyl-L-methionine = 4-amino-2-methyl-5-(phosphooxymethyl)pyrimidine + CO + 5'-deoxyadenosine + formate + L-methionine + 3 H(+) [RHEA:24840]
Member: sulfide-dependent adenosine diphosphate thiazole synthase (EC 2.4.2.59). Genes: thi4 (CP557_02790, A0A2A5QRS7)
  hydrogen sulfide + glycine + NAD(+) = ADP-5-ethyl-4-methylthiazole-2-carboxylate + nicotinamide + 3 H2O + H(+) [RHEA:55704]
